FoF1-type ATP synthase in Sulfuritortus calidifontis J1A

Genome GCF_003967275.1 (Betaproteobacteria); 8 of 12 orthologous groups present.

- AtpA, FoF1-type ATP synthase, alpha subunit (COG0056; EC 7.1.2.2): EL388_RS13675 (WP_126463930.1, 513 aa)
  ATP + H2O + 4 H(+)(in) = ADP + phosphate + 5 H(+)(out)
- AtpD, FoF1-type ATP synthase, beta subunit (COG0055; EC 7.1.2.2): EL388_RS13665 (WP_126463928.1, 459 aa)
  ATP + H2O + 4 H(+)(in) = ADP + phosphate + 5 H(+)(out)
- AtpG, FoF1-type ATP synthase, gamma subunit (COG0224; EC 7.1.2.2): EL388_RS13670 (WP_126463929.1, 288 aa)
  ATP + H2O + 4 H(+)(in) = ADP + phosphate + 5 H(+)(out)
- AtpH, FoF1-type ATP synthase, delta subunit (COG0712; EC 7.1.2.2): EL388_RS13680 (WP_126463931.1, 178 aa)
  ATP + H2O + 4 H(+)(in) = ADP + phosphate + 5 H(+)(out)
- AtpC, FoF1-type ATP synthase, epsilon subunit (COG0355; EC 7.1.2.2): EL388_RS13660 (WP_126463927.1, 141 aa)
  ATP + H2O + 4 H(+)(in) = ADP + phosphate + 5 H(+)(out)
- AtpB, FoF1-type ATP synthase, membrane subunit a (COG0356; EC 7.1.2.2): EL388_RS13695 (WP_126463934.1, 283 aa)
  ATP + H2O + 4 H(+)(in) = ADP + phosphate + 5 H(+)(out)
- AtpF, FoF1-type ATP synthase, membrane subunit b or b' (COG0711; EC 7.1.2.2): EL388_RS13685 (WP_126463932.1, 156 aa)
  ATP + H2O + 4 H(+)(in) = ADP + phosphate + 5 H(+)(out)
- AtpE, FoF1-type ATP synthase, membrane subunit c/Archaeal/vacuolar-type H+-ATPase, subunit K (COG0636; EC 7.1.2.2): EL388_RS13690 (WP_126463933.1, 79 aa)
  ATP + H2O + 4 H(+)(in) = ADP + phosphate + 5 H(+)(out)
Not found in this genome: AtpI (COG3312), AtpZ (COG5336), Atp1 (COG5756), AtpR (COG5757)
